Organism: Aestuariispira ectoiniformans SWCN16, genome GCF_025136295.1 (Alphaproteobacteria); 5 of 12 orthologous groups of one pathway present.

- RlmE, 23S rRNA U2552 (ribose-2'-O)-methylase RlmE/FtsJ (COG0293; EC 2.1.1.166): IF205_RS11795 (WP_259779567.1, 245 aa)
- RlmH, 23S rRNA pseudoU1915 N3-methylase RlmH (COG1576; EC 2.1.1.177): IF205_RS07150 (WP_259782599.1, 152 aa)
- RlmN, 23S rRNA A2503 and tRNA A37 adenine C2-methylase RlmN (COG0820; EC 2.1.1.192): IF205_RS20590 (WP_259783327.1, 385 aa)
- RlhA, 23S rRNA C2501 and tRNA U34 5'-hydroxylation protein RlhA/YrrN/YrrO (COG0826): IF205_RS06175 (WP_259782418.1, 329 aa), IF205_RS06180 (WP_259782419.1, 306 aa)
- RluA, 23S rRNA- or tRNA-specific pseudouridine synthase RluA (COG0564; EC 5.4.99.28;EC 5.4.99.29): IF205_RS10330 (WP_259783207.1, 326 aa), IF205_RS15555 (WP_259780271.1, 321 aa)
Not found in this genome: RlmF (COG3129), RlmJ (COG2961), RlmK (COG1092), RlmL (COG0116), RlmM (COG2933), MrnC (COG1939), YhaM (COG3481)

Pathway or system: 23S rRNA modification.
